Organism: Gluconobacter roseus NBRC 3990. Proteins placed by automatic annotation (unreviewed entries).

Member: glycerol-3-phosphate dehydrogenase [NAD(P)(+)] (EC 1.1.1.94); glycerol-3-phosphate dehydrogenase (NAD(+)) (EC 1.1.1.8). Genes: gpsA (GRO01_05840, A0A4Y3M6F8)
  sn-glycerol 3-phosphate + NAD(+) = dihydroxyacetone phosphate + NADH + H(+) [RHEA:11092]
  sn-glycerol 3-phosphate + NADP(+) = dihydroxyacetone phosphate + NADPH + H(+) [RHEA:11096]

Pathway: glycerophospholipid metabolism (membrane lipid metabolism) in Gluconobacter roseus NBRC 3990.
